S-adenosylmethioninamine biosynthesis in Aspergillus ellipticus CBS 707.79

Class: Amine and polyamine biosynthesis. Proteins placed by automatic annotation (unreviewed entries).

Other members. Genes: BO71DRAFT_186145 (A0A319DFQ6)
